Pathway: O-Antigen nucleotide sugar biosynthesis - Geobacter sulfurreducens PCA
KEGG pathway gsu00541
Organism: Geobacter sulfurreducens PCA (Prokaryotes > Bacteria > Thermodesulfobacteriota > Geobacter)
Genes are placed on KEGG's reference pathway by orthology. The organism may not use every step.
Class: Metabolism > Glycan biosynthesis and metabolism

[dTDP-L-Rha biosynthesis, Glc-1P => dTDP-L-Rha (module M00793, complete in this genome)]
(1) D-Glucose 1-phosphate => dTDP-glucose. dTTP + D-Glucose 1-phosphate <=> Diphosphate + dTDP-glucose (R02328, EC 2.7.7.24). Catalysed by glucose-1-phosphate thymidylyltransferase: rmlA (GSU2083).
(2) dTDP-glucose => dTDP-4-oxo-6-deoxy-D-glucose. dTDP-glucose <=> dTDP-4-oxo-6-deoxy-D-glucose + H2O (R06513, EC 4.2.1.46). Catalysed by dTDP-glucose 4,6-dehydratase: rmlB (GSU2366).
(3) dTDP-4-oxo-6-deoxy-D-glucose <=> dTDP-4-dehydro-beta-L-rhamnose (R06514, EC 5.1.3.13). Catalysed by dTDP-4-dehydrorhamnose 3,5-epimerase: GSU2082.
(4) dTDP-4-dehydro-beta-L-rhamnose => dTDP-L-rhamnose. dTDP-L-rhamnose + NADP+ <=> dTDP-4-dehydro-beta-L-rhamnose + NADPH + H+ (R02777, EC 1.1.1.133). Catalysed by dTDP-4-dehydrorhamnose reductase: GSU2247, rmlD (GSU2365).

[GDP-L-Fuc biosynthesis, GDP-Man => GDP-L-Fuc (module M01016, complete in this genome)]
(1) GDP-mannose => GDP-4-dehydro-6-deoxy-D-mannose. GDP-mannose <=> GDP-4-dehydro-6-deoxy-D-mannose + H2O (R00888, EC 4.2.1.47). Catalysed by GDPmannose 4,6-dehydratase: gmd (GSU0626).
(2) GDP-4-dehydro-6-deoxy-D-mannose => GDP-L-fucose. GDP-L-fucose + NADP+ <=> GDP-4-dehydro-6-deoxy-D-mannose + NADPH + H+ (R05692, EC 1.1.1.271). Catalysed by GDP-L-fucose synthase: fcl (GSU0627).

[UDP-ManNAcA biosynthesis, UDP-GlcNAc => UDP-ManNAcA (module M01014, complete in this genome)]
(1) UDP-N-acetyl-alpha-D-glucosamine <=> UDP-N-acetyl-D-mannosamine (R00420, EC 5.1.3.14). Catalysed by UDP-N-acetylglucosamine 2-epimerase (non-hydrolysing): GSU2243, GSU2245.
(2) UDP-N-acetyl-D-mannosamine => UDP-N-acetyl-D-mannosaminouronate. UDP-N-acetyl-D-mannosamine + 2 NAD+ + H2O <=> UDP-N-acetyl-D-mannosaminouronate + 2 NADH + 2 H+ (R03317, EC 1.1.1.336). Catalysed by UDP-N-acetyl-D-mannosaminuronic acid dehydrogenase: GSU1854.

[UDP-L-FucNAc biosynthesis, UDP-GlcNAc => UDP-L-FucNAc (module M00923, partly present)]
(1) UDP-N-acetyl-alpha-D-glucosamine => UDP-2-acetamido-2,6-dideoxy-beta-L-arabino-hexos-4-ulose. UDP-N-acetyl-alpha-D-glucosamine <=> UDP-2-acetamido-2,6-dideoxy-beta-L-arabino-hexos-4-ulose + H2O (R09697, EC 4.2.1.115). Catalysed by UDP-N-acetylglucosamine 4,6-dehydratase: wbjB (GSU2246).
(2) UDP-2-acetamido-2,6-dideoxy-beta-L-arabino-hexos-4-ulose => UDP-2-acetamido-2,6-dideoxy-beta-L-lyxo-4-hexulose. Reaction R12553. No gene is listed for this step.
(3) UDP-2-acetamido-2,6-dideoxy-beta-L-lyxo-4-hexulose => UDP-2-acetamido-2,6-dideoxy-beta-L-talose. Reaction R12552. No gene is listed for this step.
(4) UDP-2-acetamido-2,6-dideoxy-beta-L-talose <=> UDP-N-acetyl-beta-L-fucosamine (R10676, EC 5.1.3.28). Catalysed by UDP-N-acetyl-L-fucosamine synthase: GSU2245.

[UDP-GalNAcA biosynthesis, UDP-GlcNAc => UDP-GalNAcA (module M01036, partly present)]
(1) UDP-N-acetyl-alpha-D-glucosamine => UDP-N-acetyl-2-amino-2-deoxy-D-glucuronate. UDP-N-acetyl-alpha-D-glucosamine + 2 NAD+ + H2O <=> UDP-N-acetyl-2-amino-2-deoxy-D-glucuronate + 2 NADH + 2 H+ (R00421, EC 1.1.1.136). Catalysed by UDP-N-acetyl-D-glucosamine/UDP-N-acetyl-D-galactosamine dehydrogenase: capL (GSU1942).
(2) UDP-N-acetyl-2-amino-2-deoxy-D-glucuronate <=> UDP-N-acetyl-D-galactosaminuronic acid. Reaction R08706. No gene is listed for this step.
(3) From the substrate of step 1: UDP-N-acetyl-alpha-D-glucosamine => UDP-N-acetyl-D-galactosamine. Reaction R00418. No gene is listed for this step.
(4) UDP-N-acetyl-D-galactosamine => UDP-N-acetyl-D-galactosaminuronic acid. UDP-N-acetyl-D-galactosamine + 2 NAD+ + H2O <=> UDP-N-acetyl-D-galactosaminuronic acid + 2 NADH + 2 H+ (R06894, EC 1.1.1.-). Catalysed by UDP-N-acetyl-D-glucosamine/UDP-N-acetyl-D-galactosamine dehydrogenase: capL.

[Further reactions]
- UDP-glucose => UDP-glucuronate. UDP-glucose + H2O + 2 NAD+ <=> UDP-glucuronate + 2 NADH + 2 H+ (R00286, EC 1.1.1.22). Catalysed by UDPglucose 6-dehydrogenase: ugd (GSU1816).
- D-Mannose 1-phosphate <=> GDP-mannose. GTP + D-Mannose 1-phosphate <=> Diphosphate + GDP-mannose (R00885, EC 2.7.7.13). Catalysed by mannose-1-phosphate guanylyltransferase: GSU1202.
- D-Glucose 1-phosphate <=> UDP-glucose. UTP + D-Glucose 1-phosphate <=> Diphosphate + UDP-glucose (R00289, EC 2.7.7.9). Catalysed by UTP--glucose-1-phosphate uridylyltransferase: galU (GSU0859).
- N-Acetyl-alpha-D-glucosamine 1-phosphate => UDP-N-acetyl-alpha-D-glucosamine. UTP + N-Acetyl-alpha-D-glucosamine 1-phosphate <=> Diphosphate + UDP-N-acetyl-alpha-D-glucosamine (R00416, EC 2.7.7.23). Catalysed by bifunctional UDP-N-acetylglucosamine pyrophosphorylase / glucosamine-1-phosphate N-acetyltransferase: glmU (GSU0271).

[Other genes on the map]
- galE (GSU2240): UDP-glucose/UDP-N-acetylglucosamine 4-epimerase [K01784; EC 5.1.3.2]
- uge (GSU2241): UDP-galacturonate 4-epimerase [K08679; EC 5.1.3.6]
- GSU2364: mannose-6-phosphate isomerase, putative [K01809; EC 5.3.1.8]

[Modules complete in this genome]
- CMP-KDO biosynthesis, ribulose-5P => CMP-KDO (M00063)
- dTDP-L-Rha biosynthesis, Glc-1P => dTDP-L-Rha (M00793)
- GDP-L-Fuc biosynthesis, GDP-Man => GDP-L-Fuc (M01016)
- UDP-ManNAcA biosynthesis, UDP-GlcNAc => UDP-ManNAcA (M01014)
